Chromatin organisation > histone chaperone activities > HIRA histone chaperone complex > component UBN
Vanilla planifolia, MapMan bin assignment (PLAZA 5.0)

Identifier: 12.2.3.2
Parent bin: Chromatin organisation > histone chaperone activities > HIRA histone chaperone complex

Genes assigned to this bin (1):
- HPP92_025168
